Pathway: Teichoic acid biosynthesis - Woeseia oceani
KEGG pathway woc00552
Organism: Woeseia oceani (Prokaryotes > Bacteria > other Gammaproteobacteria > Woeseia)
Genes are placed on KEGG's reference pathway by orthology. The organism may not use every step.
Class: Metabolism > Glycan biosynthesis and metabolism

Reactions:
- di-trans,poly-cis-Undecaprenyl diphosphate => di-trans,poly-cis-Undecaprenyl phosphate. di-trans,poly-cis-Undecaprenyl diphosphate + H2O <=> di-trans,poly-cis-Undecaprenyl phosphate + Orthophosphate (R05627, EC 3.6.1.27). Catalysed by undecaprenyl-diphosphatase: BA177_14505; undecaprenyl-diphosphatase: BA177_12170.
- UDP-N-acetyl-D-glucosamine + di-trans,poly-cis-Undecaprenyl phosphate => N-Acetyl-alpha-D-glucosaminyl-diphospho-ditrans,octacis-undecaprenol. UDP-N-acetyl-D-glucosamine + di-trans,poly-cis-Undecaprenyl phosphate <=> N-Acetyl-alpha-D-glucosaminyl-diphospho-ditrans,octacis-undecaprenol + UMP (R12859, EC 2.7.8.33). Catalysed by UDP-GlcNAc:undecaprenyl-phosphate/decaprenyl-phosphate GlcNAc-1-phosphate transferase: BA177_06695.
- N-Acetyl-alpha-D-glucosaminyl-diphospho-ditrans,octacis-undecaprenol + UDP-N-acetyl-D-mannosamine => N-Acetyl-beta-D-mannosaminyl-(1->4)-N-acetyl-alpha-D-glucosaminyl-diphospho-ditrans,octacis-undecaprenol. UDP-N-acetyl-D-mannosamine + N-Acetyl-alpha-D-glucosaminyl-diphospho-ditrans,octacis-undecaprenol <=> N-Acetyl-beta-D-mannosaminyl-(1->4)-N-acetyl-alpha-D-glucosaminyl-diphospho-ditrans,octacis-undecaprenol + UDP (R06129, EC 2.4.1.187). Catalysed by N-acetylglucosaminyldiphosphoundecaprenol N-acetyl-beta-D-mannosaminyltransferase: BA177_06680.
